Phospholipid metabolism in Methylocapsa palsarum

Class: Lipid metabolism. Proteins placed by automatic annotation (unreviewed entries).

Member: acyl phosphate:glycerol-3-phosphate acyltransferase (EC 2.3.1.275). Genes: plsY (SAMN05444581_110126, A0A1I4AJ60)
  an acyl phosphate + sn-glycerol 3-phosphate = a 1-acyl-sn-glycero-3-phosphate + phosphate [RHEA:34075]
Member: phosphate acyltransferase (EC 2.3.1.274). Genes: plsX (SAMN05444581_10557, A0A1I3Y750)
  a fatty acyl-[ACP] + phosphate = an acyl phosphate + holo-[ACP] [RHEA:42292]
